A KEGG organism pathway
Organism: Xanthomonas cucurbitae (Prokaryotes > Bacteria > other Gammaproteobacteria > Xanthomonas)
Derived from the reference map by orthology, which does not show that the pathway is active here.
Only part of this genome's gene assignments is listed here.

Reactions:
L-Tyrosine <=> 3-(4-Hydroxyphenyl)pyruvate. L-Tyrosine + 2-Oxoglutarate <=> 3-(4-Hydroxyphenyl)pyruvate + L-Glutamate (R00734, EC 2.6.1.57, 2.6.1.9). Catalysed by histidinol-phosphate aminotransferase: EBN15_07815; aromatic-amino-acid transaminase: EBN15_00995.
Prephenate => 3-(4-Hydroxyphenyl)pyruvate. Prephenate + NAD+ <=> 3-(4-Hydroxyphenyl)pyruvate + CO2 + NADH + H+ (R01728, EC 1.3.1.12). Catalysed by prephenate dehydrogenase: EBN15_06415.

Name of this pathway: Novobiocin biosynthesis - Xanthomonas cucurbitae
KEGG pathway xcz00401
Class: Metabolism > Biosynthesis of other secondary metabolites
